One subsystem of EMBL GEMs Salsuginibacillus kocurii DSM 18087, a genome-scale metabolic model of Salsuginibacillus kocurii DSM 18087: 4 reactions and 7 genes.
The model file names no subsystems; reactions are grouped by the subsystem or pathway that their identifiers have in BiGG, VMH, KEGG or MetaCyc, so a group may be only a fragment of its pathway.

- ATP + L-Glutamate + Ammonium => ADP + L-Glutamine + H+ + Phosphate in the cytosol. Glutamine synthetase (EC 6.3.1.2), encoded by WP_018921589.1 or WP_018922460.1.
- 2-Oxoglutarate + L-Glutamine + H+ + NADPH => 2 L-Glutamate + NADP+ in the cytosol. Glutamate synthase (NADPH) (EC 1.4.1.13), encoded by WP_018922322.1 and WP_018922713.1.
- L-Glutamate + H2O + NAD+ => 2-Oxoglutarate + H+ + NADH + Ammonium in the cytosol. Glutamate dehydrogenase  NAD (EC 1.4.1.4), encoded by WP_018922205.1 or WP_018923353.1.
- L-Glutamate + H2O + NADP+ <=> 2-Oxoglutarate + H+ + NADPH + Ammonium in the cytosol. Glutamate dehydrogenase (NADP) (EC 1.4.1.4), encoded by WP_018923353.1 or WP_083910804.1.

Genes: WP_018921589.1, WP_018922460.1, WP_018922205.1, WP_018923353.1, WP_083910804.1, WP_018922322.1, WP_018922713.1

Subsystem: Glutamate metabolism